Ac/N-end rule pathway in Ectocarpus subulatus
Subsystem of phaeogem Ectocarpus subulatus, a genome-scale metabolic model of Ectocarpus subulatus. It holds 21 reactions and 29 genes.

1. RXN-17850
   an N-terminal-L-methionyl-L-asparaginyl-[protein] + acetyl-CoA => an N-terminal-Nα-acetyl-L-methionyl-L-asparaginyl-[protein] + coenzyme A + H+  (cytosol)
   Genes: (EsuBft82_20) or (EsuBft3089_3) or (EsuBft605_8) or (EsuBft1252_2) or (EsuBft1252_4) or (EsuBft3089_2) or (EsuBft1252_3) or (EsuBft605_7) or (EsuBft1386_2) or (EsuBft4059_3)

2. RXN-17851
   an N-terminal-L-methionyl-L-glutaminyl-[protein] + acetyl-CoA => an N-terminal Nα-acetyl-L-methionyl-L-glutaminyl-[protein] + coenzyme A + H+  (cytosol)
   Genes: (EsuBft82_20) or (EsuBft3089_3) or (EsuBft605_8) or (EsuBft1252_4) or (EsuBft1252_2) or (EsuBft3089_2) or (EsuBft1252_3) or (EsuBft605_7) or (EsuBft1386_2) or (EsuBft4059_3)

3. RXN-17852
   an N-terminal-L-methionyl-L-aspartyl-[protein] + acetyl-CoA => an N-terminal-Nα-acetyl-L-methionyl-L-aspartyl-[protein] + coenzyme A + H+  (cytosol)
   Genes: (EsuBft82_20) or (EsuBft3089_3) or (EsuBft1252_2) or (EsuBft1252_4) or (EsuBft605_8) or (EsuBft3089_2) or (EsuBft1252_3) or (EsuBft605_7) or (EsuBft1386_2) or (EsuBft4059_3)

4. RXN-17853
   an N-terminal-L-methionyl-L-glutamyl-[protein] + acetyl-CoA => an N-terminal Nα-acetyl-L-methionyl-L-glutamyl-[protein] + coenzyme A + H+  (cytosol)
   Genes: (EsuBft82_20) or (EsuBft3089_3) or (EsuBft605_8) or (EsuBft1252_4) or (EsuBft1252_2) or (EsuBft3089_2) or (EsuBft1252_3) or (EsuBft605_7) or (EsuBft1386_2) or (EsuBft4059_3)

5. RXN-17854
   acetyl-CoA + an N-terminal-L-methionyl-L-leucyl-[protein] => H+ + an N-terminal Nα-acetyl-L-methionyl-L-leucyl-[protein] + coenzyme A  (cytosol)
   Genes: (EsuBft1386_2) or (EsuBft487_4) or (EsuBft554_3) or (EsuBft4059_3) or (EsuBft35_9) or (EsuBft831_8) or (EsuBft3089_3) or (EsuBft1252_2) or (EsuBft1252_4) or (EsuBft605_8) or (EsuBft3089_2) or (EsuBft1252_3) or (EsuBft605_7)

6. RXN-17855
   acetyl-CoA + an N-terminal-L-methionyl-L-isoleucyl-[protein] => an N-terminal Nα-acetyl-L-methionyl-L-isoleucyl-[protein] + coenzyme A + H+  (cytosol)
   Genes: (EsuBft1386_2) or (EsuBft487_4) or (EsuBft831_8) or (EsuBft3089_3) or (EsuBft605_8) or (EsuBft1252_4) or (EsuBft1252_2) or (EsuBft3089_2) or (EsuBft1252_3) or (EsuBft605_7) or (EsuBft4059_3)

7. RXN-17856
   acetyl-CoA + an N-terminal-L-methionyl-L-phenylalanyl-[protein] => an N-terminal Nα-acetyl-L-methionyl-L-phenylalanyl-[protein] + coenzyme A + H+  (cytosol)
   Genes: (EsuBft4059_3) or (EsuBft1386_2) or (EsuBft831_8) or (EsuBft487_4) or (EsuBft35_9) or (EsuBft554_3) or (EsuBft3089_3) or (EsuBft1252_2) or (EsuBft1252_4) or (EsuBft605_8) or (EsuBft3089_2) or (EsuBft1252_3) or (EsuBft605_7)

8. RXN-17857
   acetyl-CoA + an N-terminal-L-methionyl-L-tryptophyl-[protein] => an N-terminal Nα-acetyl-L-methionyl-L-tryptophyl-[protein] + coenzyme A + H+  (cytosol)
   Genes: (EsuBft1386_2) or (EsuBft487_4) or (EsuBft831_8) or (EsuBft3089_3) or (EsuBft1252_2) or (EsuBft1252_4) or (EsuBft605_8) or (EsuBft3089_2) or (EsuBft1252_3) or (EsuBft605_7) or (EsuBft4059_3)

9. RXN-17858
   acetyl-CoA + an N-terminal-L-methionyl-L-tyrosyl-[protein] => an N-terminal Nα-acetyl-L-methionyl-L-tyrosyl-[protein] + coenzyme A + H+  (cytosol)
   Genes: (EsuBft487_4) or (EsuBft35_9) or (EsuBft4059_3) or (EsuBft1386_2) or (EsuBft831_8) or (EsuBft554_3) or (EsuBft3089_3) or (EsuBft1252_2) or (EsuBft1252_4) or (EsuBft605_8) or (EsuBft3089_2) or (EsuBft1252_3) or (EsuBft605_7)

10. RXN-17873
   an N-terminal-L-methionyl-L-alanyl-[protein] + H2O => an N-terminal L-alanyl-[protein] + L-methionine  (cytosol)
   Genes: (EsuBft44_15 and EsuBft44_14) or (EsuBft1006_2) or (EsuBft848_3) or (EsuBft1052_4) or (EsuBft1527_6) or (EsuBft198_14) or (EsuBft289_18 and EsuBft289_13) or (EsuBft603_12) or (EsuBft211_14 and EsuBft198_14 and EsuBft427_3) or (EsuBft289_13) or (EsuBft507_2) or (EsuBft289_18) or (EsuBft325_9) or (EsuBft44_14) or (EsuBft427_2)

11. RXN-17860
   acetyl-CoA + an N-terminal L-alanyl-[protein] => an N-terminal N-acetyl-L-alanyl-[protein] + coenzyme A + H+  (cytosol)
   Genes: (EsuBft605_7) or (EsuBft487_4) or (EsuBft3089_3) or (EsuBft605_8) or (EsuBft1252_4) or (EsuBft1252_2) or (EsuBft3089_2) or (EsuBft1252_3) or (EsuBft1386_2) or (EsuBft4059_3)

12. RXN-17874
   an N-terminal-L-methionyl-L-cysteinyl-[protein] + H2O => an N-terminal L-cysteinyl-[protein] + L-methionine  (cytosol)
   Genes: (EsuBft848_3) or (EsuBft198_14) or (EsuBft44_15 and EsuBft44_14) or (EsuBft1527_6) or (EsuBft603_12) or (EsuBft507_2) or (EsuBft1006_2) or (EsuBft289_13) or (EsuBft1052_4) or (EsuBft289_18) or (EsuBft427_2) or (EsuBft44_14) or (EsuBft289_18 and EsuBft289_13) or (EsuBft211_14 and EsuBft198_14 and EsuBft427_3) or (EsuBft325_9)

13. RXN-17861
   acetyl-CoA + an N-terminal L-cysteinyl-[protein] => an N-terminal Nα-acetyl-L-cysteinyl-[protein] + coenzyme A + H+  (cytosol)
   Genes: (EsuBft487_4) or (EsuBft605_7) or (EsuBft3089_3) or (EsuBft1252_2) or (EsuBft1252_4) or (EsuBft605_8) or (EsuBft3089_2) or (EsuBft1252_3) or (EsuBft1386_2) or (EsuBft4059_3)

14. RXN-17875
   an N-terminal-L-methionyl-glycyl-[protein] + H2O => an N-terminal glycyl-[protein] + L-methionine  (cytosol)
   Genes: (EsuBft603_12) or (EsuBft289_18 and EsuBft289_13) or (EsuBft44_15 and EsuBft44_14) or (EsuBft848_3) or (EsuBft1006_2) or (EsuBft289_13) or (EsuBft1527_6) or (EsuBft507_2) or (EsuBft289_18) or (EsuBft1052_4) or (EsuBft198_14) or (EsuBft211_14 and EsuBft198_14 and EsuBft427_3) or (EsuBft325_9) or (EsuBft44_14) or (EsuBft427_2)

15. RXN-17862
   acetyl-CoA + an N-terminal glycyl-[protein] => an N-terminal Nα-acetyl-glycyl-[protein] + coenzyme A + H+  (cytosol)
   Genes: (EsuBft605_7) or (EsuBft487_4) or (EsuBft3089_3) or (EsuBft1252_2) or (EsuBft1252_4) or (EsuBft605_8) or (EsuBft3089_2) or (EsuBft1252_3) or (EsuBft1386_2) or (EsuBft4059_3)

16. RXN-17876
   an N-terminal-L-methionyl-L-seryl-[protein] + H2O => an N-terminal L-seryl-[protein] + L-methionine  (cytosol)
   Genes: (EsuBft603_12) or (EsuBft289_18 and EsuBft289_13) or (EsuBft44_15 and EsuBft44_14) or (EsuBft848_3) or (EsuBft1006_2) or (EsuBft289_13) or (EsuBft1527_6) or (EsuBft507_2) or (EsuBft289_18) or (EsuBft1052_4) or (EsuBft198_14) or (EsuBft211_14 and EsuBft198_14 and EsuBft427_3) or (EsuBft325_9) or (EsuBft44_14) or (EsuBft427_2)

17. RXN-17863
   acetyl-CoA + an N-terminal L-seryl-[protein] => an N-terminal Nα-acetyl-L-seryl-[protein] + coenzyme A + H+  (cytosol)
   Genes: (EsuBft487_4) or (EsuBft605_7) or (EsuBft3089_3) or (EsuBft1252_2) or (EsuBft1252_4) or (EsuBft605_8) or (EsuBft3089_2) or (EsuBft1252_3) or (EsuBft1386_2) or (EsuBft4059_3)

18. RXN-17877
   an N-terminal-L-methionyl-L-threonyl-[protein] + H2O => an N-terminal L-threonyl-[protein] + L-methionine  (cytosol)
   Genes: (EsuBft198_14) or (EsuBft848_3) or (EsuBft44_15 and EsuBft44_14) or (EsuBft1052_4) or (EsuBft289_13) or (EsuBft603_12) or (EsuBft1006_2) or (EsuBft1527_6) or (EsuBft289_18) or (EsuBft507_2) or (EsuBft44_14) or (EsuBft289_18 and EsuBft289_13) or (EsuBft211_14 and EsuBft198_14 and EsuBft427_3) or (EsuBft325_9) or (EsuBft427_2)

19. RXN-17864
   acetyl-CoA + an N-terminal L-threonyl-[protein] => an N-terminal Nα-acetyl-L-threonyl-[protein] + coenzyme A + H+  (cytosol)
   Genes: (EsuBft605_7) or (EsuBft487_4) or (EsuBft3089_3) or (EsuBft605_8) or (EsuBft1252_2) or (EsuBft1252_4) or (EsuBft3089_2) or (EsuBft1252_3) or (EsuBft1386_2) or (EsuBft4059_3)

20. RXN-17878
   an N-terminal-L-methionyl-L-valyl-[protein] + H2O => an N-terminal L-valyl-[protein] + L-methionine  (cytosol)
   Genes: (EsuBft44_15 and EsuBft44_14) or (EsuBft198_14) or (EsuBft1052_4) or (EsuBft1527_6) or (EsuBft603_12) or (EsuBft1006_2) or (EsuBft289_13) or (EsuBft848_3) or (EsuBft507_2) or (EsuBft289_18 and EsuBft289_13) or (EsuBft325_9) or (EsuBft44_14) or (EsuBft289_18) or (EsuBft427_2) or (EsuBft211_14 and EsuBft198_14 and EsuBft427_3)

21. RXN-17859
   acetyl-CoA + an N-terminal L-valyl-[protein] => an N-terminal Nα-acetyl-L-valyl-[protein] + coenzyme A + H+  (cytosol)
   Genes: (EsuBft605_7) or (EsuBft487_4) or (EsuBft3089_3) or (EsuBft605_8) or (EsuBft1252_4) or (EsuBft1252_2) or (EsuBft3089_2) or (EsuBft1252_3) or (EsuBft1386_2) or (EsuBft4059_3)